Organism: Thalassovita mediterranea. Proteins placed by automatic annotation (unreviewed entries).

Sub-pathway: dimethylallyl diphosphate from (2E)-4-hydroxy-3-methylbutenyl diphosphate
Step 1 of 1: 4-hydroxy-3-methylbut-2-enyl diphosphate reductase (EC 1.17.7.4). Genes: ispH (TM5383_00059, A0A0P1GL01)
  isopentenyl diphosphate + 2 oxidized [2Fe-2S]-[ferredoxin] + H2O = (2E)-4-hydroxy-3-methylbut-2-enyl diphosphate + 2 reduced [2Fe-2S]-[ferredoxin] + 2 H(+) [RHEA:24488]
  dimethylallyl diphosphate + 2 oxidized [2Fe-2S]-[ferredoxin] + H2O = (2E)-4-hydroxy-3-methylbut-2-enyl diphosphate + 2 reduced [2Fe-2S]-[ferredoxin] + 2 H(+) [RHEA:24825]

Pathway: dimethylallyl diphosphate biosynthesis (isoprenoid biosynthesis) in Thalassovita mediterranea.
